Galactose metabolism in Thiocapsa marina 5811

Class: Carbohydrate metabolism. Proteins placed by automatic annotation (unreviewed entries).

Member: UDP-glucose 4-epimerase (EC 5.1.3.2). Genes: ThimaDRAFT_0205 (F9U5K4), ThimaDRAFT_2858 (F9UD55), ThimaDRAFT_3491 (F9UEY8)
  UDP-alpha-D-glucose = UDP-alpha-D-galactose [RHEA:22168]
